MapMan bin: Protein homeostasis > ubiquitin-proteasome system > ubiquitin-fold protein conjugation > UFM conjugation
Species: Oryza sativa ssp. indica
Database: MapMan bin assignment (PLAZA 5.0)
Identifier: 19.2.2.6
Parent bin: Protein homeostasis > ubiquitin-proteasome system > ubiquitin-fold protein conjugation
Child terms with annotated genes: Protein homeostasis > ubiquitin-proteasome system > ubiquitin-fold protein conjugation > UFM conjugation > ubiquitin-fold protein (UFM) (1); Protein homeostasis > ubiquitin-proteasome system > ubiquitin-fold protein conjugation > UFM conjugation > UFM-activating E1 protein (1); Protein homeostasis > ubiquitin-proteasome system > ubiquitin-fold protein conjugation > UFM conjugation > UFM-conjugation E2 protein (1); Protein homeostasis > ubiquitin-proteasome system > ubiquitin-fold protein conjugation > UFM conjugation > UFM-ligase E3 protein (1)

Protein homeostasis > ubiquitin-proteasome system > ubiquitin-fold protein conjugation > UFM conjugation > ubiquitin-fold protein (UFM) (1):
- OsR498G0102745400.01

Protein homeostasis > ubiquitin-proteasome system > ubiquitin-fold protein conjugation > UFM conjugation > UFM-activating E1 protein (1):
OsR498G0203893700.01

Protein homeostasis > ubiquitin-proteasome system > ubiquitin-fold protein conjugation > UFM conjugation > UFM-conjugation E2 protein (1):
- OsR498G1018374100.01

Protein homeostasis > ubiquitin-proteasome system > ubiquitin-fold protein conjugation > UFM conjugation > UFM-ligase E3 protein (1):
OsR498G0509610500.01
